A KEGG organism pathway
Organism: Debaryomyces hansenii (Eukaryotes > Fungi > Ascomycetes > Pichiomycetes)
Genes are placed on KEGG's reference pathway by orthology. The organism may not use every step.

## Reaction sequence 1
Step 1: L-Glutamate => 4-Aminobutanoate. L-Glutamate <=> 4-Aminobutanoate + CO2 (R00261, EC 4.1.1.15). Catalysed by glutamate decarboxylase: DEHA2A08976g, DEHA2F10450g.
Step 2: 4-Aminobutanoate <=> Succinate semialdehyde. 4-Aminobutanoate + 2-Oxoglutarate <=> Succinate semialdehyde + L-Glutamate (R01648, EC 2.6.1.19). Catalysed by 4-aminobutyrate aminotransferase / (S)-3-amino-2-methylpropionate transaminase: DEHA2C16324g, DEHA2F09306g.
Step 3: Succinate semialdehyde => Succinate. Succinate semialdehyde + NAD+ + H2O <=> Succinate + NADH + H+ (R00713, EC 1.2.1.16). Catalysed by succinate-semialdehyde dehydrogenase / glutarate-semialdehyde dehydrogenase: DEHA2B06556g, DEHA2B10384g. Alternatively: Succinate semialdehyde + NADP+ + H2O <=> Succinate + NADPH + H+ (R00714, EC 1.2.1.16, 1.2.1.79). Catalysed by succinate-semialdehyde dehydrogenase / glutarate-semialdehyde dehydrogenase: DEHA2B06556g, DEHA2B10384g.

## Further reactions
- L-Glutamate <=> Ammonia + 2-Oxoglutarate. L-Glutamate + NAD+ + H2O <=> 2-Oxoglutarate + Ammonia + NADH + H+ (R00243, EC 1.4.1.2). Catalysed by glutamate dehydrogenase: DEHA2C10054g.
- L-Glutamine + 2-Oxoglutarate => L-Glutamate. 2 L-Glutamate + NAD+ <=> L-Glutamine + 2-Oxoglutarate + NADH + H+ (R00093, EC 1.4.1.14). Catalysed by glutamate synthase (NADH): DEHA2G15642g.
- L-Glutamate <=> Ammonia + 2-Oxoglutarate. L-Glutamate + NADP+ + H2O <=> 2-Oxoglutarate + Ammonia + NADPH + H+ (R00248, EC 1.4.1.4). Catalysed by glutamate dehydrogenase (NADP+): DEHA2C17204g.
- L-Glutamate => L-Glutamine. ATP + L-Glutamate + Ammonia <=> ADP + Orthophosphate + L-Glutamine (R00253, EC 6.3.1.2). Catalysed by glutamine synthetase: DEHA2G19140g.
- L-Glutamine => Ammonia + L-Glutamate. L-Glutamine + H2O <=> L-Glutamate + Ammonia (R00256, EC 6.3.5.5). Catalysed by carbamoyl-phosphate synthase large subunit: DEHA2C05412g; carbamoyl-phosphate synthase small subunit: DEHA2G02618g; carbamoyl-phosphate synthase / aspartate carbamoyltransferase: DEHA2A10384g.
- L-Glutamine => Carbamoyl phosphate. 2 ATP + L-Glutamine + HCO3- + H2O <=> 2 ADP + Orthophosphate + L-Glutamate + Carbamoyl phosphate (R00575, EC 6.3.5.5). Catalysed by carbamoyl-phosphate synthase large subunit: DEHA2C05412g; carbamoyl-phosphate synthase small subunit: DEHA2G02618g; carbamoyl-phosphate synthase / aspartate carbamoyltransferase: DEHA2A10384g.
- 2-Oxoglutaramate => 2-Oxoglutarate. 2-Oxoglutaramate + H2O <=> 2-Oxoglutarate + Ammonia (R00269, EC 3.5.1.3). Catalysed by omega-amidase: DEHA2C03740g.
- L-Glutamine => D-Glucosamine 6-phosphate. L-Glutamine + D-Fructose 6-phosphate <=> L-Glutamate + D-Glucosamine 6-phosphate (R00768, EC 2.6.1.16). Catalysed by glutamine---fructose-6-phosphate transaminase (isomerizing): DEHA2G02222g.
- L-Glutamine => 5-Phosphoribosylamine. 5-Phosphoribosylamine + Diphosphate + L-Glutamate <=> L-Glutamine + 5-Phospho-alpha-D-ribose 1-diphosphate + H2O (R01072, EC 2.4.2.14). Catalysed by amidophosphoribosyltransferase: DEHA2F26554g.
- (S)-1-Pyrroline-5-carboxylate <=> L-Glutamate. (S)-1-Pyrroline-5-carboxylate + NAD+ + 2 H2O <=> L-Glutamate + NADH + H+ (R00707, EC 1.2.1.88). Catalysed by 1-pyrroline-5-carboxylate dehydrogenase: DEHA2G20482g.
- (S)-1-Pyrroline-5-carboxylate <=> L-Glutamate. (S)-1-Pyrroline-5-carboxylate + NADP+ + 2 H2O <=> L-Glutamate + NADPH + H+ (R00708, EC 1.2.1.88). Catalysed by 1-pyrroline-5-carboxylate dehydrogenase: DEHA2G20482g.
- L-Alanine <=> Pyruvate. L-Alanine + 2-Oxoglutarate <=> Pyruvate + L-Glutamate (R00258, EC 2.6.1.2). Catalysed by alanine transaminase: DEHA2B08382g.
- L-Alanine => Pyruvate. L-Alanine + Glyoxylate <=> Pyruvate + Glycine (R00369, EC 2.6.1.44). Catalysed by alanine-glyoxylate transaminase / serine-glyoxylate transaminase / serine-pyruvate transaminase: DEHA2E01694g, DEHA2G07854g.
- 2-Oxosuccinamate => Oxaloacetate. 2-Oxosuccinamate + H2O <=> Oxaloacetate + Ammonia (R00348, EC 3.5.1.3). Catalysed by omega-amidase: DEHA2C03740g.
- L-Aspartate <=> Oxaloacetate. L-Aspartate + 2-Oxoglutarate <=> Oxaloacetate + L-Glutamate (R00355, EC 2.6.1.1). Catalysed by aspartate aminotransferase, cytoplasmic: DEHA2B02288g, DEHA2B03014g, DEHA2E03630g; aspartate aminotransferase, mitochondrial: DEHA2C05236g.
- L-Asparagine => L-Aspartate. L-Asparagine + H2O <=> L-Aspartate + Ammonia (R00485, EC 3.5.1.1). Catalysed by L-asparaginase: DEHA2B00308g, DEHA2G05918g.
- L-Aspartate <=> L-Asparagine. ATP + L-Aspartate + L-Glutamine + H2O <=> AMP + Diphosphate + L-Asparagine + L-Glutamate (R00578, EC 6.3.5.4). Catalysed by asparagine synthase (glutamine-hydrolysing): DEHA2B09680g.
- L-Aspartate => N6-(1,2-Dicarboxyethyl)-AMP. GTP + IMP + L-Aspartate <=> GDP + Orthophosphate + N6-(1,2-Dicarboxyethyl)-AMP (R01135, EC 6.3.4.4). Catalysed by adenylosuccinate synthase: DEHA2C10846g.
- N6-(1,2-Dicarboxyethyl)-AMP => Fumarate. N6-(1,2-Dicarboxyethyl)-AMP <=> Fumarate + AMP (R01083, EC 4.3.2.2). Catalysed by adenylosuccinate lyase: DEHA2F13332g.
- L-Aspartate => N-Carbamoyl-L-aspartate. Carbamoyl phosphate + L-Aspartate <=> Orthophosphate + N-Carbamoyl-L-aspartate (R01397, EC 2.1.3.2). Catalysed by carbamoyl-phosphate synthase / aspartate carbamoyltransferase: DEHA2A10384g.
- L-Aspartate => N-(L-Arginino)succinate. ATP + L-Citrulline + L-Aspartate <=> AMP + Diphosphate + N-(L-Arginino)succinate (R01954, EC 6.3.4.5). Catalysed by argininosuccinate synthase: DEHA2B02420g.
- N-(L-Arginino)succinate => Fumarate. N-(L-Arginino)succinate <=> Fumarate + L-Arginine (R01086, EC 4.3.2.1). Catalysed by argininosuccinate lyase: DEHA2C13662g.

## Compounds on the reference map, across all species
Ammonia; Pyruvate; L-Glutamate; 2-Oxoglutarate; Oxaloacetate; L-Alanine; Succinate; L-Aspartate; L-Glutamine; Fumarate; L-Asparagine; Citrate; Carbamoyl phosphate; Succinate semialdehyde; 4-Aminobutanoate; D-Glucosamine 6-phosphate; D-Aspartate; N-Carbamoyl-L-aspartate; 2-Oxoglutaramate; N-Acetyl-L-aspartate; 2-Oxosuccinamate; 5-Phosphoribosylamine; N-(L-Arginino)succinate; N6-(1,2-Dicarboxyethyl)-AMP; (S)-1-Pyrroline-5-carboxylate; N-Acetylaspartylglutamate; beta-Citryl-L-glutamate; N-Acetylaspartylglutamylglutamate

Name of this pathway: Alanine, aspartate and glutamate metabolism - Debaryomyces hansenii
KEGG pathway dha00250
Class: Metabolism > Amino acid metabolism

## Modules complete in this genome
- GABA (gamma-Aminobutyrate) shunt (M00027)

## Related pathways
- Glycolysis / Gluconeogenesis; Citrate cycle (TCA cycle); Arginine biosynthesis; Purine metabolism; Pyrimidine metabolism; Glycine, serine and threonine metabolism; Monobactam biosynthesis; Lysine biosynthesis; Arginine and proline metabolism; Histidine metabolism; beta-Alanine metabolism; Cyanoamino acid metabolism; D-Amino acid metabolism; Glutathione metabolism; Amino sugar and nucleotide sugar metabolism; Pyruvate metabolism; Glyoxylate and dicarboxylate metabolism; Butanoate metabolism; C5-Branched dibasic acid metabolism; Nicotinate and nicotinamide metabolism; Pantothenate and CoA biosynthesis; Porphyrin metabolism; Nitrogen metabolism
